One subsystem of Gut microbiome atlas model msp_0826, a genome-scale metabolic model of unclassified Anaeroplasmataceae (metagenomic species pangenome msp_0826): 3 reactions.
The model file names no subsystems; reactions are grouped by the subsystem or pathway that their identifiers have in BiGG, VMH, KEGG or MetaCyc, so a group may be only a fragment of its pathway.

1. ATP:D-glucose 6-phosphotransferase, EC 2.7.1.1, 2.7.1.2
   ATP + D-Glucose => ADP + D-glucose-6-phosphate  (cytosol)

2. myo-Inositol:NAD+ 2-oxidoreductase, EC 1.1.1.18
   NADH + H+ + 2-Inosose => NAD + L-Inositol  (cytosol)

3. dTTP:alpha-D-glucose-1-phosphate thymidylyltransferase, EC 2.7.7.24, 2.7.7.33
   Glucose-1-phosphate + TTP <=> PPi + dTDPglucose  (cytosol)

Subsystem: Streptomycin biosynthesis